# Ribosome - Bifidobacterium pullorum subsp. gallinarum
KEGG pathway bgx03010
Organism: Bifidobacterium pullorum subsp. gallinarum (Prokaryotes > Bacteria > Actinomycetota > Bifidobacterium)
Projected from a reference pathway through KEGG orthologs, so not all of it need apply to this organism.
Class: Genetic Information Processing > Translation

Genes
  ESN35_04450: 30S ribosomal protein S1 [K02945]
  rpsB (ESN35_05780): 30S ribosomal protein S2 [K02967]
  ESN35_08975: 30S ribosomal protein S3 [K02982]
  ESN35_04600: 30S ribosomal protein S4 [K02986]
  ESN35_08920: 30S ribosomal protein S5 [K02988]
  ESN35_01510: 30S ribosomal protein S6 [K02990]
  ESN35_07715: 30S ribosomal protein S7 [K02992]
  ESN35_08935: 30S ribosomal protein S8 [K02994]
  ESN35_09030: 30S ribosomal protein S9 [K02996]
  ESN35_09010: 30S ribosomal protein S10 [K02946]
  ESN35_08880: 30S ribosomal protein S11 [K02948]
  ESN35_07720: 30S ribosomal protein S12 [K02950]
  ESN35_08885: 30S ribosomal protein S13 [K02952]
  ESN35_08940: type Z 30S ribosomal protein S14 [K02954]
  ESN35_09315: 30S ribosomal protein S15 [K02956]
  ESN35_09610: 30S ribosomal protein S16 [K02959]
  ESN35_08960: 30S ribosomal protein S17 [K02961]
  rpsR (ESN35_01520): 30S ribosomal protein S18 [K02963]
  ESN35_08985: 30S ribosomal protein S19 [K02965]
  ESN35_05075: 30S ribosomal protein S20 [K02968]
  ESN35_09375: 50S ribosomal protein L1 [K02863]
  ESN35_08990: 50S ribosomal protein L2 [K02886]
  ESN35_09005: 50S ribosomal protein L3 [K02906]
  ESN35_09000: 50S ribosomal protein L4 [K02926]
  ESN35_08945: 50S ribosomal protein L5 [K02931]
  ESN35_08930: 50S ribosomal protein L6 [K02933]
  ESN35_09195: 50S ribosomal protein L7/L12 [K02935]
  ESN35_01525: 50S ribosomal protein L9 [K02939]
  ESN35_09200: 50S ribosomal protein L10 [K02864]
  rplK (ESN35_09380): 50S ribosomal protein L11 [K02867]
  ESN35_09035: 50S ribosomal protein L13 [K02871]
  ESN35_08955: 50S ribosomal protein L14 [K02874]
  ESN35_08910: 50S ribosomal protein L15 [K02876]
  ESN35_08970: 50S ribosomal protein L16 [K02878]
  ESN35_08870: 50S ribosomal protein L17 [K02879]
  ESN35_08925: 50S ribosomal protein L18 [K02881]
  ESN35_09465: 50S ribosomal protein L19 [K02884]
  ESN35_03610: 50S ribosomal protein L20 [K02887]
  rplU (ESN35_09425): 50S ribosomal protein L21 [K02888]
  ESN35_08980: 50S ribosomal protein L22 [K02890]
  ESN35_08995: 50S ribosomal protein L23 [K02892]
  ESN35_08950: 50S ribosomal protein L24 [K02895]
  ESN35_05060: 50S ribosomal protein L25/general stress protein Ctc [K02897]
  ESN35_09420: 50S ribosomal protein L27 [K02899]
  rpmB (ESN35_09645): 50S ribosomal protein L28 [K02902]
  ESN35_08965: 50S ribosomal protein L29 [K02904]
  ESN35_08915: 50S ribosomal protein L30 [K02907]
  rpmE (ESN35_08195): 50S ribosomal protein L31 [K02909]
  ESN35_09550: 50S ribosomal protein L32 [K02911]
  rpmG (ESN35_09120): 50S ribosomal protein L33 [K02913]
  ESN35_00300: 50S ribosomal protein L34 [K02914]
  ESN35_03605: 50S ribosomal protein L35 [K02916]
  ESN35_08890: 50S ribosomal protein L36 [K02919]
  ESN35_08110: 16S ribosomal RNA [K01977]
  ESN35_08100: 23S ribosomal RNA [K01980]
  rrf (ESN35_00080): 5S ribosomal RNA [K01985]
